DNA replication in Streptomyces roseirectus

Class: Genetic information processing. Proteins placed by automatic annotation (unreviewed entries).

Member: ribonucleoside-diphosphate reductase (EC 1.17.4.1). Genes: IAG44_13175 (A0A7H0IBY8), IAG44_13180 (A0A7H0IBY9)
  a 2'-deoxyribonucleoside 5'-diphosphate + [thioredoxin]-disulfide + H2O = a ribonucleoside 5'-diphosphate + [thioredoxin]-dithiol [RHEA:23252]
